MapMan bin: Lipid metabolism > glycerolipid biosynthesis > phosphatidate > plastidial phosphatidate biosynthesis
Species: Cardamine hirsuta
Database: MapMan bin assignment (PLAZA 5.0)
Identifier: 5.2.1.1
Parent bin: Lipid metabolism > glycerolipid biosynthesis > phosphatidate
Child terms with annotated genes: Lipid metabolism > glycerolipid biosynthesis > phosphatidate > plastidial phosphatidate biosynthesis > dihydroxyacetone phosphate reductase (SFD1) (1); Lipid metabolism > glycerolipid biosynthesis > phosphatidate > plastidial phosphatidate biosynthesis > glycerol-3-phosphate acyltransferase (ATS1) (1); Lipid metabolism > glycerolipid biosynthesis > phosphatidate > plastidial phosphatidate biosynthesis > lysophosphatidate acyltransferase (ATS2) (1)

Lipid metabolism > glycerolipid biosynthesis > phosphatidate > plastidial phosphatidate biosynthesis > dihydroxyacetone phosphate reductase (SFD1) (1):
CARHR135790

Lipid metabolism > glycerolipid biosynthesis > phosphatidate > plastidial phosphatidate biosynthesis > glycerol-3-phosphate acyltransferase (ATS1) (1):
- CARHR031570

Lipid metabolism > glycerolipid biosynthesis > phosphatidate > plastidial phosphatidate biosynthesis > lysophosphatidate acyltransferase (ATS2) (1):
- CARHR238450
